Glycerolipid metabolism - Paracoccus sp. Arc7-R13
KEGG pathway parr00561
Organism: Paracoccus sp. Arc7-R13 (Prokaryotes > Bacteria > Alphaproteobacteria > Paracoccus)
Genes are placed on KEGG's reference pathway by orthology. The organism may not use every step.
Class: Metabolism > Lipid metabolism

Reactions
- 1-Acyl-sn-glycerol 3-phosphate => Phosphatidate. Phosphatidate + CoA <=> 1-Acyl-sn-glycerol 3-phosphate + Acyl-CoA (R02241, EC 2.3.1.51). Catalysed by 1-acyl-sn-glycerol-3-phosphate acyltransferase: EOJ32_04230.
- UDP-glucose => UDP-6-sulfoquinovose. UDP-glucose + Sulfite <=> UDP-6-sulfoquinovose + H2O (R05775, EC 3.13.1.1). Catalysed by UDP-sulfoquinovose synthase: EOJ32_11550.
- Glycerol => sn-Glycerol 3-phosphate. ATP + Glycerol <=> ADP + sn-Glycerol 3-phosphate (R00847, EC 2.7.1.30). Catalysed by glycerol kinase: glpK (EOJ32_16245).
- Acyl phosphate + sn-Glycerol 3-phosphate => 1-Acyl-sn-glycerol 3-phosphate. Acyl phosphate + sn-Glycerol 3-phosphate <=> 1-Acyl-sn-glycerol 3-phosphate + Orthophosphate (R12241, EC 2.3.1.275). Catalysed by acyl phosphate:glycerol-3-phosphate acyltransferase: plsY (EOJ32_04665).
- Digalactosyl-diacylglycerol => 1,2-Diacyl-3-beta-D-galactosyl-sn-glycerol. Digalactosyl-diacylglycerol + H2O <=> 1,2-Diacyl-3-beta-D-galactosyl-sn-glycerol + D-Galactose (R04470, EC 3.2.1.22). Catalysed by alpha-galactosidase: EOJ32_16345.
- Glycerone => Glycerone phosphate. Phosphoenolpyruvate + Glycerone <=> Pyruvate + Glycerone phosphate (R01012, EC 2.7.1.121). Catalysed by phosphoenolpyruvate---glycerone phosphotransferase subunit DhaK: dhaL (EOJ32_14035), EOJ32_14045; phosphoenolpyruvate---glycerone phosphotransferase subunit DhaL: dhaL (EOJ32_14040).
- D-Glyceraldehyde <=> D-Glycerate. D-Glyceraldehyde + NAD+ + H2O <=> D-Glycerate + NADH + H+ (R01752, EC 1.2.1.3). Catalysed by aldehyde dehydrogenase (NAD+): EOJ32_03410, EOJ32_12240, EOJ32_15195.
- D-Glycerate => 2-Phospho-D-glycerate. D-Glycerate + ATP <=> 2-Phospho-D-glycerate + ADP (R08572, EC 2.7.1.165). Catalysed by glycerate 2-kinase: EOJ32_12320.
- Acyl-[acyl-carrier protein] => Acyl phosphate. Acyl-[acyl-carrier protein] + Orthophosphate <=> Acyl phosphate + Acyl-carrier protein (R12240, EC 2.3.1.274). Catalysed by phosphate acyltransferase: plsX (EOJ32_05210).
